# Glutathione metabolism - Candidatus Dehalogenimonas loeffleri
KEGG pathway dlf00480
Organism: Candidatus Dehalogenimonas loeffleri (Prokaryotes > Bacteria > Chloroflexota > Dehalogenimonas)
Genes are placed on KEGG's reference pathway by orthology. The organism may not use every step.
Only part of this genome's gene assignments is listed here.
Class: Metabolism > Metabolism of other amino acids

[Reactions]
NADP+ => NADPH. 6-Phospho-D-gluconate + NADP+ <=> D-Ribulose 5-phosphate + CO2 + NADPH + H+ (R01528, EC 1.1.1.44). Catalysed by 6-phosphogluconate dehydrogenase: gnd (V8247_00305).
